Glycerophospholipid metabolism in Amycolatopsis keratiniphila

Class: Membrane lipid metabolism. Proteins placed by automatic annotation (unreviewed entries).

Member: glycerol-3-phosphate dehydrogenase [NAD(P)(+)] (EC 1.1.1.94); glycerol-3-phosphate dehydrogenase (NAD(+)) (EC 1.1.1.8). Genes: gpsA (AORI_6139, R4TD54)
  sn-glycerol 3-phosphate + NAD(+) = dihydroxyacetone phosphate + NADH + H(+) [RHEA:11092]
  sn-glycerol 3-phosphate + NADP(+) = dihydroxyacetone phosphate + NADPH + H(+) [RHEA:11096]
